EMBL GEMs Loktanella tamlensis DSM 26879: Histidine metabolism
Organism: Loktanella tamlensis DSM 26879
11 reactions and 12 genes.
The model file names no subsystems; reactions are grouped by the subsystem or pathway that their identifiers have in BiGG, VMH, KEGG or MetaCyc, so a group may be only a fragment of its pathway.

- H2O + N-Formyl-L-glutamate → Formate + L-Glutamate + 2 H+ in the cytosol. N-Formyl-L-glutamate amidohydrolase (EC 3.5.1.68), encoded by WP_090201534.1.
- L-Glutamate + 3-(Imidazol-4-yl)-2-oxopropyl phosphate → 2-Oxoglutarate + L-Histidinol phosphate in the cytosol. Histidinol-phosphate transaminase (EC 2.6.1.9), encoded by WP_090195968.1.
- H2O + L-Histidinol phosphate → L-Histidinol + Phosphate in the cytosol. Histidinol-phosphatase (EC 3.1.3.15), encoded by WP_090199757.1.
- H2O + L-Histidinol + 2 NAD+ → 3 H+ + L-Histidine + 2 NADH in the cytosol. Histidinol dehydrogenase (EC 1.1.1.23), encoded by WP_090196663.1.
- ATP + Alpha-D-Ribose 5-phosphate ⇌ AMP + H+ + 5-Phospho-alpha-D-ribose 1-diphosphate in the cytosol. Phosphoribosylpyrophosphate synthetase (EC 2.7.6.1), encoded by WP_090201403.1.
- ATP + 5-Phospho-alpha-D-ribose 1-diphosphate → Diphosphate + 1-(5-Phosphoribosyl)-ATP in the cytosol. ATP phosphoribosyltransferase (EC 2.4.2.17), encoded by WP_090195422.1.
- H2O + 1-(5-Phosphoribosyl)-ATP → H+ + Diphosphate + 1-(5-Phosphoribosyl)-AMP in the cytosol. Phosphoribosyl-ATP pyrophosphatase (EC 3.6.1.31), encoded by WP_090196841.1 or WP_090197984.1.
- H2O + 1-(5-Phosphoribosyl)-AMP → 1-(5-Phosphoribosyl)-5-[(5-phosphoribosylamino)methylideneamino]imidazole-4-carboxamide in the cytosol. Phosphoribosyl-AMP cyclohydrolase (EC 3.5.4.19), encoded by WP_090196841.1 or WP_090197984.1.
- 1-(5-Phosphoribosyl)-5-[(5-phosphoribosylamino)methylideneamino]imidazole-4-carboxamide ⇌ 5-[(5-phospho-1-deoxyribulos-1-ylamino)methylideneamino]-1-(5-phosphoribosyl)imidazole-4-carboxamide in the cytosol. 1-(5-phosphoribosyl)-5-[(5-phosphoribosylamino)methylideneamino)imidazole-4-carboxamide isomerase (EC 5.3.1.16), encoded by WP_090196848.1.
- L-Glutamine + 5-[(5-phospho-1-deoxyribulos-1-ylamino)methylideneamino]-1-(5-phosphoribosyl)imidazole-4-carboxamide → 5-Amino-1-(5-Phospho-D-ribosyl)imidazole-4-carboxamide + D-erythro-1-(Imidazol-4-yl)glycerol 3-phosphate + L-Glutamate + H+ in the cytosol. Imidazole-glycerol-3-phosphate synthase (EC 4.1.3.-), encoded by WP_090196844.1 or (WP_090196844.1 and WP_090200346.1).
- D-erythro-1-(Imidazol-4-yl)glycerol 3-phosphate → H2O + 3-(Imidazol-4-yl)-2-oxopropyl phosphate in the cytosol. Imidazoleglycerol-phosphate dehydratase (EC 4.2.1.19), encoded by WP_090196861.1.

Genes: WP_090195422.1, WP_090196663.1, WP_090199757.1, WP_090195968.1, WP_090196844.1, WP_090200346.1, WP_090196861.1, WP_090201534.1, WP_090196841.1, WP_090197984.1, WP_090196848.1, WP_090201403.1